A KEGG organism pathway
Organism: Cyphomyrmex costatus (Eukaryotes > Animals > Insects > Hymenoptera)
Genes are placed on KEGG's reference pathway by orthology. The organism may not use every step.
Only part of this genome's gene assignments is listed here.

[Interactions and regulation (reference wiring, genes placed by orthology)]
  ds binds ft.
  ed binds ed.
  108772916 [CSNK1E] activates ft by phosphorylation.
  lft activates ft.
  l(2)gl inhibits aPKC.
  aPKC indirectly activates Rassf.
  Rassf inhibits hpo.
  hpo activates wts and mats by phosphorylation.
  wts inhibits yki by phosphorylation.
  wgn indirectly activates bsk.
  bsk indirectly inhibits wts.
  108777441 [RERE] binds ft.
  Mer binds 108774769 [WWC1].
  Mer activates 108782098 [SAV1].
  108774769 [WWC1] activates 108782098 [SAV1].
  The complex of yki + scalloped induces expression of CycE, 108774769 [WWC1], crb, dally and wg.
  crb binds crb.
  jub inhibits 108782098 [SAV1] and wts.
  l(2)gl indirectly inhibits yki.

[Genes]
  dally (108778593): dally [K02306]
  wg (108775076): wingless-type MMTV integration site family, member 1 [K03209]
  Pp2A-29B (108782439): serine/threonine-protein phosphatase 2A regulatory subunit A [K03456]
  108783106: partitioning defective protein 3 [K04237]
  tws (108781952): serine/threonine-protein phosphatase 2A regulatory subunit B [K04354]
  mts (108771613): serine/threonine-protein phosphatase 2A catalytic subunit [K04382; EC 3.1.3.16]
  hpo (108776205): serine/threonine-protein kinase 3 isoform X1 [K04412]
  bsk (108782854): stress-activated protein kinase JNK [K04440; EC 2.7.11.24]
  Mad (108779341): mothers against decapentaplegic homolog 1 [K04676]
  108777441: arginine-glutamic acid dipeptide repeats protein [K05628]
  aPKC (108775857): atypical protein kinase C [K06069; EC 2.7.11.13]
  108780369: MAGUK p55 subfamily member 5 [K06091]
  108773970: partitioning defective 6 homolog gamma-like [K06093]
  l(2)gl (108772679): lethal(2) giant larvae protein [K06094]
  CycE (108776756): G1/S-specific cyclin-E1 [K06626]
  14-3-3epsilon (108778794): 14-3-3 protein epsilon [K06630]
  mats (108779379): MOB kinase activator 1 [K06685]
  wts (108773371): serine/threonine-protein kinase Warts [K08791; EC 2.7.11.1]
  108772916: casein kinase I-like isoform X1 [K08960; EC 2.7.11.1]
  scalloped (108780906): transcriptional enhancer factor [K09448]
  Rassf (108771465): Ras association domain-containing protein 2/4 [K09851]
  dlg1 (108774469): disks large protein 1 [K12076]
  scrib (108776099): protein scribble [K16175]
  14-3-3zeta (108781714): 14-3-3 protein beta/theta/zeta [K16197]
  ds (108782952): protocadherin-16/23 [K16507]
  ft (108783224): protocadherin Fat 4 [K16669]
  hth (108774694): homeobox protein homothorax [K16672]
  lft (108776757): LIX1-like protein [K16673]
  app (108782513): palmitoyltransferase ZDHHC14/18 [K16675; EC 2.3.1.225]
  Zyx (108777353): lipoma-prefererred partner [K16676]
  wgn (108776852): wengen [K16679]
  ed (108776636): echinoid [K16680]
  crb (108773979): protein crumbs [K16681]
  jub (108783069): LIM domain-containing protein [K16682]
  Mer (108775367): merlin [K16684]
  108774769: protein KIBRA [K16685]
  108782098: scaffold protein salvador [K16686]
  yki (108776191): transcriptional coactivator YAP1 [K16687]
  Dlg5 (108779688): discs large protein 5 [K24050]

This pathway is Hippo signaling pathway - fly - Cyphomyrmex costatus.
KEGG pathway ccoa04391
Class: Environmental Information Processing > Signal transduction
